A KEGG organism pathway
Organism: Enterobacter chengduensis (Prokaryotes > Bacteria > Enterobacteria > Enterobacter)
Derived from the reference map by orthology, which does not show that the pathway is active here.

Genes:
  fliE (FY206_15620): flagellar hook-basal body complex protein FliE [K02408]
  fliF (FY206_15625): flagellar basal body M-ring protein FliF [K02409]
  fliG (FY206_15630): flagellar motor switch protein FliG [K02410]
  fliH (FY206_15635): flagellar assembly protein FliH [K02411]
  fliI (FY206_15640): flagellum-specific ATP synthase FliI [K02412; EC 7.4.2.8]
  fliJ (FY206_15645): flagella biosynthesis chaperone FliJ [K02413]
  fliK (FY206_15650): flagellar hook length control protein FliK [K02414]
  fliL (FY206_15655): flagellar basal body-associated protein FliL [K02415]
  fliM (FY206_15660): flagellar motor switch protein FliM [K02416]
  fliN (FY206_15665): flagellar motor switch protein FliN [K02417]
  fliO (FY206_15670): flagellar type III secretion system protein FliO [K02418]
  fliP (FY206_15675): flagellar type III secretion system pore protein FliP [K02419]
  fliQ (FY206_15680): flagellar biosynthesis protein FliQ [K02420]
  fliR (FY206_15685): flagellar type III secretion system protein FliR [K02421]
  FY206_14800: flagellar protein FlhE [K03516]
  flhA (FY206_14805): flagellar biosynthesis protein FlhA [K02400]
  flhB (FY206_14810): flagellar type III secretion system protein FlhB [K02401]
  flgA (FY206_09815): flagellar basal body P-ring formation protein FlgA [K02386]
  flgB (FY206_09820): flagellar basal body rod protein FlgB [K02387]
  flgC (FY206_09825): flagellar basal body rod protein FlgC [K02388]
  flgD (FY206_09830): flagellar hook assembly protein FlgD [K02389]
  FY206_09835: flagellar hook protein FlgE [K02390]
  FY206_09840: flagellar basal body rod protein FlgF [K02391]
  flgG (FY206_09845): flagellar basal-body rod protein FlgG [K02392]
  flgH (FY206_09850): flagellar basal body L-ring protein FlgH [K02393]
  FY206_09855: flagellar basal body P-ring protein FlgI [K02394]
  flgJ (FY206_09860): flagellar assembly peptidoglycan hydrolase FlgJ [K02395]
  flgK (FY206_09865): flagellar hook-associated protein FlgK [K02396]
  flgL (FY206_09870): flagellar hook-filament junction protein FlgL [K02397]
  FY206_15585: flagellin FliC [K02406]
  FY206_15590: flagellin FliC [K02406]
  fliD (FY206_15595): flagellar filament capping protein FliD [K02407]
  fliS (FY206_15600): flagellar export chaperone FliS [K02422]
  fliT (FY206_15605): flagella biosynthesis regulatory protein FliT [K02423]
  motA (FY206_14890): flagellar motor stator protein MotA [K02556]
  motB (FY206_14885): flagellar motor protein MotB [K02557]
  flgM (FY206_09810): anti-sigma-28 factor FlgM [K02398]
  flgN (FY206_09805): flagella biosynthesis chaperone FlgN [K02399]
  tcyJ (FY206_15545): cystine ABC transporter substrate-binding protein [K02424]
  fliZ (FY206_15550): flagella biosynthesis regulatory protein FliZ [K02425]
  rpoD (FY206_21145): RNA polymerase sigma factor RpoD [K03086]
  flhD (FY206_14900): flagellar transcriptional regulator FlhD [K02403]
  flhC (FY206_14895): flagellar transcriptional regulator FlhC [K02402]
  rpoN (FY206_21885): RNA polymerase factor sigma-54 [K03092]
  FY206_15555: RNA polymerase sigma factor FliA [K02405]

This pathway is Flagellar assembly - Enterobacter chengduensis.
KEGG pathway echg02040
Class: Cellular Processes > Cell motility
